Organism: Anthoceros agrestis
Source: MapMan bin assignment (PLAZA 5.0)

Subunit TOP6A (1):
AagrBONN_evm.TU.Sc2ySwM_228.407

Subunit TOP6B (1):
AagrBONN_evm.TU.Sc2ySwM_344.3405

MapMan bin: Cell cycle organisation > DNA replication > endoreduplication > somatic DNA topoisomerase VI complex
Identifier: 13.2.6.1
Parent bin: Cell cycle organisation > DNA replication > endoreduplication
Child terms with annotated genes: Cell cycle organisation > DNA replication > endoreduplication > somatic DNA topoisomerase VI complex > subunit TOP6A (1); Cell cycle organisation > DNA replication > endoreduplication > somatic DNA topoisomerase VI complex > subunit TOP6B (1)
